# RNA polymerase - Nicoliella spurrieriana
KEGG pathway lbe03020
Organism: Nicoliella spurrieriana (Prokaryotes > Bacteria > Bacilli > Nicoliella)
The steps and any description are KEGG's general ones. This genome's genes are matched to them by orthology.
Class: Genetic Information Processing > Transcription

[Genes]
* MOO44_05330: DNA-directed RNA polymerase subunit beta [K03043; EC 2.7.7.6]
* rpoC (MOO44_05335): DNA-directed RNA polymerase subunit beta' [K03046; EC 2.7.7.6]
* MOO44_05495: DNA-directed RNA polymerase subunit alpha [K03040; EC 2.7.7.6]
* rpoZ (MOO44_07105): DNA-directed RNA polymerase subunit omega [K03060; EC 2.7.7.6]
* rpoE (MOO44_02540): DNA-directed RNA polymerase subunit delta [K03048]
